# Phototransduction - fly - Nothobranchius furzeri (turquoise killifish)
KEGG pathway nfu04745
Organism: Nothobranchius furzeri (turquoise killifish) (Eukaryotes > Animals > Fishes > other Teleostei)
The steps and any description are KEGG's general ones. This genome's genes are matched to them by orthology.
Class: Organismal Systems > Sensory system

Phototransduction is the process that converts the signal of light (photons) into a change of membrane potential in photoreceptor cells. Drosophila visual signaling is initiated with the activation of rhodopsin by light. Rhodopsin is composed of a protein, opsin, covalently linked to a chromophore, 3-hydroxy-11-cis-retinal. Upon absorption of a light photon the chromophore is isomerized from the 11-cis to the all-trans configuration which induces a structural change that activates the opsin. This photoconversion activates heterotrimeric Gq protein via GTP-GDP exchange, releasing the G(alpha)q subunit. G(alpha)q activates PLC, generating InsP3 and DAG from PIP2. DAG may further release polyunsaturated fatty acids (PUFAs) via action of DAG lipase. This reaction leads to the opening of cation-selective channels (trp and trpl genes) and causes the depolarization of the photoreceptor cells. The transduction proteins rhodopsin, G(alpha)q, PLC, PKC, TRP, and TRPL are coordinated by a polymer of INAD scaffold proteins.

Interactions and regulation (reference wiring, genes placed by orthology):
- Key: -> activation, -| inhibition, => induced expression, =| repressed expression, --- binding, -+- dissociation, ..> indirect effect, -/- lost interaction, ... state change.
- calm2a group (calm2a, calm3a, calml4a, calm1a, 107396020 [CALM]) --- myo3a/myo3b
- myo3a/myo3b --- actb2/107386128 [ACTB_G1]/107389815 [ACTB_G1]
- gna11b group (gna11b, gnaq, gng13a, gng13b, 107374739 [GNAQ], 107374742 [GNAQ]) -> plcb1 group (plcb1, plcb3, plcb4, plcb1l, plcb2)
- plcb1 group -> Diacylglycerol; D-myo-Inositol 1,4,5-trisphosphate
- Diacylglycerol -> prkcab/prkcaa
- prkcab/prkcaa -> trpc4b/trpc4a (phosphorylation)
- D-myo-Inositol 1,4,5-trisphosphate -> itpr1b/107384050 [ITPR1]
- Arachidonate -> trpc4b/trpc4a
- Calcium cation -> prkcab/prkcaa
- Calcium cation --- calm2a group
- Calcium cation ..> trpc4b/trpc4a

Genes:
- grk3 (107396329): beta-adrenergic receptor kinase 2 [K00910; EC 2.7.11.15]
- calm2a (107375532): calmodulin [K02183]
- calm3a (107380292): calmodulin [K02183]
- calml4a (107381759): calmodulin-like protein 4 isoform X1 [K02183]
- 107396020: calmodulin-like [K02183]
- calm1a (107396109): calmodulin [K02183]
- prkcab (107376518): protein kinase C alpha type-like isoform X1 [K02677; EC 2.7.11.13]
- prkcaa (107391584): protein kinase C alpha type [K02677; EC 2.7.11.13]
- camk2g2 (107375859): calcium/calmodulin-dependent protein kinase type II subunit gamma-like isoform X1 [K04515; EC 2.7.11.17]
- camk2d2 (107382167): calcium/calmodulin-dependent protein kinase type II delta 2 chain [K04515; EC 2.7.11.17]
- camk2d1 (107384728): calcium/calmodulin-dependent protein kinase type II delta 1 chain isoform X1 [K04515; EC 2.7.11.17]
- camk2b1 (107386224): calcium/calmodulin-dependent protein kinase type II subunit beta isoform X1 [K04515; EC 2.7.11.17]
- camk2a (107387181): calcium/calmodulin-dependent protein kinase type II subunit alpha [K04515; EC 2.7.11.17]
- 107387740: calcium/calmodulin-dependent protein kinase type II subunit gamma isoform X1 [K04515; EC 2.7.11.17]
- camk2b2 (107395908): calcium/calmodulin-dependent protein kinase type II subunit beta [K04515; EC 2.7.11.17]
- gng13a (107388712): guanine nucleotide-binding protein G(I)/G(S)/G(O) subunit gamma-13 [K04547]
- gng13b (107396410): guanine nucleotide-binding protein G(I)/G(S)/G(O) subunit gamma-13 [K04547]
- 107374739: guanine nucleotide-binding protein G(q) subunit alpha-like [K04634]
- 107374742: guanine nucleotide-binding protein subunit alpha-11-like isoform X1 [K04634]
- gna11b (107392134): guanine nucleotide-binding protein G(q) subunit alpha isoform X1 [K04634]
- gnaq (107394013): guanine nucleotide-binding protein G(q) subunit alpha [K04634]
- 107384050: inositol 1,4,5-trisphosphate receptor type 1-like [K04958]
- itpr1b (107385796): inositol 1,4,5-trisphosphate receptor type 1 isoform X1 [K04958]
- trpc4b (107380230): short transient receptor potential channel 4-like [K04967]
- trpc4a (107386938): short transient receptor potential channel 4-like [K04967]
- actb2 (107376344): actin, cytoplasmic 1 [K05692]
- 107386128: actin, cytoplasmic 1-like [K05692]
- 107389815: actin, cytoplasmic 2 [K05692]
- plcb1 (107376107): 1-phosphatidylinositol 4,5-bisphosphate phosphodiesterase beta-1-like [K05858; EC 3.1.4.11]
- plcb3 (107377124): 1-phosphatidylinositol 4,5-bisphosphate phosphodiesterase beta-3 [K05858; EC 3.1.4.11]
- plcb4 (107378065): 1-phosphatidylinositol 4,5-bisphosphate phosphodiesterase beta-4 [K05858; EC 3.1.4.11]
- plcb1l (107378111): 1-phosphatidylinositol 4,5-bisphosphate phosphodiesterase beta-1 isoform X1 [K05858; EC 3.1.4.11]
- plcb2 (107392485): 1-phosphatidylinositol 4,5-bisphosphate phosphodiesterase beta-2 [K05858; EC 3.1.4.11]
- myo3a (107383044): myosin-IIIa [K08834; EC 2.7.11.1]
- myo3b (107390033): myosin-IIIb isoform X1 [K08834; EC 2.7.11.1]
- dagla (107381445): sn1-specific diacylglycerol lipase alpha isoform X1 [K13806; EC 3.1.1.116]
- daglb (107388291): sn1-specific diacylglycerol lipase beta [K13806; EC 3.1.1.116]
- 107373899: serine/threonine-protein phosphatase with EF-hands 2-like [K13807; EC 3.1.3.16]
- ppef1 (107381694): serine/threonine-protein phosphatase with EF-hands 1-like isoform X1 [K13807; EC 3.1.3.16]
- ppef2a (107394350): serine/threonine-protein phosphatase with EF-hands 2-like [K13807; EC 3.1.3.16]
